Organism: Campylobacter estrildidarum. Proteins placed by automatic annotation (unreviewed entries).

Sub-pathway: CoA from (R)-pantothenate
Step 1 of 5: pantothenate kinase (EC 2.7.1.33). Genes: coaX (CQA69_03535, A0A4U7BHN3)
  (R)-pantothenate + ATP = (R)-4'-phosphopantothenate + ADP + H(+) [RHEA:16373]
Step 3 of 5: phosphopantothenoylcysteine decarboxylase (EC 4.1.1.36); phosphopantothenate--cysteine ligase (CTP) (EC 6.3.2.5). Genes: coaBC (CQA69_06620, A0A4U7BIL6)
  N-[(R)-4-phosphopantothenoyl]-L-cysteine + H(+) = (R)-4'-phosphopantetheine + CO2 [RHEA:16793]
  (R)-4'-phosphopantothenate + L-cysteine + CTP = N-[(R)-4-phosphopantothenoyl]-L-cysteine + CMP + diphosphate + H(+) [RHEA:19397]
Step 4 of 5: pantetheine-phosphate adenylyltransferase (EC 2.7.7.3). Genes: coaD (CQA69_07050, A0A4U7BHY3)
  (R)-4'-phosphopantetheine + ATP + H(+) = 3'-dephospho-CoA + diphosphate [RHEA:19801]
Step 5 of 5: dephospho-CoA kinase (EC 2.7.1.24). Genes: coaE (CQA69_02335, A0A4V6DWA9)
  3'-dephospho-CoA + ATP = ADP + CoA + H(+) [RHEA:18245]

Pathway: coenzyme A biosynthesis (cofactor biosynthesis) in Campylobacter estrildidarum.
